Pathway: Pyruvate metabolism - Cellulomonas dongxiuzhuiae
KEGG pathway cdon00620
Organism: Cellulomonas dongxiuzhuiae (Prokaryotes > Bacteria > Actinomycetota > Cellulomonas)
Projected from a reference pathway through KEGG orthologs, so not all of it need apply to this organism.
Only part of this genome's gene assignments is listed here.
Class: Metabolism > Carbohydrate metabolism

## Pyruvate oxidation, pyruvate => acetyl-CoA (module M00307, complete in this genome)
1) Pyruvate + Thiamin diphosphate => 2-(alpha-Hydroxyethyl)thiamine diphosphate. Pyruvate + Thiamin diphosphate <=> 2-(alpha-Hydroxyethyl)thiamine diphosphate + CO2 (R00014, EC 1.2.4.1). Catalysed by pyruvate dehydrogenase E1 component: aceE (KKR89_10855).
2) 2-(alpha-Hydroxyethyl)thiamine diphosphate + Enzyme N6-(lipoyl)lysine <=> [Dihydrolipoyllysine-residue acetyltransferase] S-acetyldihydrolipoyllysine + Thiamin diphosphate (R03270, EC 1.2.4.1). Catalysed by pyruvate dehydrogenase E1 component: aceE.
3) [Dihydrolipoyllysine-residue acetyltransferase] S-acetyldihydrolipoyllysine <=> Acetyl-CoA + Enzyme N6-(dihydrolipoyl)lysine. Acetyl-CoA + Enzyme N6-(dihydrolipoyl)lysine <=> CoA + [Dihydrolipoyllysine-residue acetyltransferase] S-acetyldihydrolipoyllysine (R02569, EC 2.3.1.12). Catalysed by pyruvate dehydrogenase E2 component (dihydrolipoyllysine-residue acetyltransferase): sucB (KKR89_10650).
  Alternative to steps 1-3: Pyruvate => Acetyl-CoA. Pyruvate + CoA + NAD+ <=> Acetyl-CoA + CO2 + NADH + H+ (R00209, EC 1.2.1.104). Catalysed by pyruvate dehydrogenase E1 component: aceE; dihydrolipoyl dehydrogenase: lpdA (KKR89_10645); pyruvate dehydrogenase E2 component (dihydrolipoyllysine-residue acetyltransferase): sucB.
4) Enzyme N6-(dihydrolipoyl)lysine <=> Enzyme N6-(lipoyl)lysine. Enzyme N6-(dihydrolipoyl)lysine + NAD+ <=> Enzyme N6-(lipoyl)lysine + NADH + H+ (R07618, EC 1.8.1.4). Catalysed by dihydrolipoyl dehydrogenase: lpdA.

## Phosphate acetyltransferase-acetate kinase pathway, acetyl-CoA => acetate (module M00579, complete in this genome)
1) Acetyl-CoA <=> Acetyl phosphate. Acetyl-CoA + Orthophosphate <=> CoA + Acetyl phosphate (R00230, EC 2.3.1.8). Catalysed by phosphate acetyltransferase: pta (KKR89_12785).
2) Acetyl phosphate <=> Acetate. ATP + Acetate <=> ADP + Acetyl phosphate (R00315, EC 2.7.2.1). Catalysed by acetate kinase: KKR89_12790.

## CAM (Crassulacean acid metabolism), dark (module M00168, complete in this genome)
1) Phosphoenolpyruvate + CO2 => Oxaloacetate. Orthophosphate + Oxaloacetate <=> H2O + Phosphoenolpyruvate + CO2 (R00345, EC 4.1.1.31). Catalysed by phosphoenolpyruvate carboxylase: KKR89_11365.
2) Oxaloacetate <=> (S)-Malate. (S)-Malate + NAD+ <=> Oxaloacetate + NADH + H+ (R00342, EC 1.1.1.37). Catalysed by malate dehydrogenase: KKR89_12565.

## Further reactions
  Pyruvate <=> Phosphoenolpyruvate. ATP + Pyruvate + Orthophosphate <=> AMP + Phosphoenolpyruvate + Diphosphate (R00206, EC 2.7.9.1). Catalysed by pyruvate, orthophosphate dikinase: ppdK (KKR89_11175).
  Phosphoenolpyruvate => Pyruvate. ATP + Pyruvate <=> ADP + Phosphoenolpyruvate (R00200, EC 2.7.1.40). Catalysed by pyruvate kinase: pyk (KKR89_10005).
  Acetyl-CoA + Formate <=> Pyruvate. Acetyl-CoA + Formate <=> CoA + Pyruvate (R00212, EC 2.3.1.54). Catalysed by formate C-acetyltransferase: pflB (KKR89_08415).
  Acetate <=> Acetyl adenylate. ATP + Acetate <=> Diphosphate + Acetyl adenylate (R00316, EC 6.2.1.1). Catalysed by acetyl-CoA synthetase: acs (KKR89_06750), acs (KKR89_13900).
  Acetyl adenylate <=> Acetyl-CoA. Acetyl adenylate + CoA <=> AMP + Acetyl-CoA (R00236, EC 6.2.1.1). Catalysed by acetyl-CoA synthetase: acs.
  Acetyl-CoA => Acetoacetyl-CoA. 2 Acetyl-CoA <=> CoA + Acetoacetyl-CoA (R00238, EC 2.3.1.9). Catalysed by acetyl-CoA C-acetyltransferase: KKR89_14640.
  (S)-Malate <=> Pyruvate. (S)-Malate + NAD+ <=> Pyruvate + CO2 + NADH + H+ (R00214, EC 1.1.1.38). Catalysed by malate dehydrogenase (oxaloacetate-decarboxylating): KKR89_13870.
  Pyruvate => Acetate. Pyruvate + Ubiquinone + H2O <=> Acetate + Ubiquinol + CO2 (R03145, EC 1.2.5.1). Catalysed by pyruvate dehydrogenase (quinone): poxB (KKR89_00970), KKR89_04030.
  Acetyl-CoA => Malonyl-CoA. ATP + Acetyl-CoA + HCO3- <=> ADP + Orthophosphate + Malonyl-CoA (R00742, EC 6.4.1.2). Catalysed by acetyl-CoA/propionyl-CoA/long-chain acyl-CoA carboxylase, biotin carboxylase, biotin carboxyl carrier protein: KKR89_05045.
  Acetyl-CoA => alpha-Isopropylmalate. alpha-Isopropylmalate + CoA <=> Acetyl-CoA + 3-Methyl-2-oxobutanoic acid + H2O (R01213, EC 2.3.3.13). Catalysed by 2-isopropylmalate synthase: cimA (KKR89_05695), leuA (KKR89_11095).
  Phosphoenolpyruvate => Pyruvate. Nucleoside triphosphate + Pyruvate <=> NDP + Phosphoenolpyruvate (R02320, EC 2.7.1.40). Catalysed by pyruvate kinase: pyk.
  Oxaloacetate <=> Phosphoenolpyruvate. GTP + Oxaloacetate <=> GDP + Phosphoenolpyruvate + CO2 (R00431, EC 4.1.1.32). Catalysed by phosphoenolpyruvate carboxykinase (GTP): KKR89_09635.
  Oxaloacetate <=> Phosphoenolpyruvate. ITP + Oxaloacetate <=> IDP + Phosphoenolpyruvate + CO2 (R00726, EC 4.1.1.32). Catalysed by phosphoenolpyruvate carboxykinase (GTP): KKR89_09635.
  (S)-Malate <=> Fumarate. (S)-Malate <=> Fumarate + H2O (R01082, EC 4.2.1.2). Catalysed by fumarate hydratase, class II: KKR89_04705.
  (S)-Malate <=> Oxaloacetate. (S)-Malate + FAD <=> Oxaloacetate + FADH2 (R01257, EC 1.1.5.4). Catalysed by malate dehydrogenase (quinone): mqo (KKR89_09440).
  (S)-Lactate => Pyruvate. (S)-Lactate + 2 Ferricytochrome c <=> Pyruvate + 2 Ferrocytochrome c + 2 H+ (R00196, EC 1.1.2.3). Catalysed by L-lactate dehydrogenase (cytochrome): KKR89_15125.
  (S)-Lactate <=> Pyruvate. (S)-Lactate + NAD+ <=> Pyruvate + NADH + H+ (R00703, EC 1.1.1.27). Catalysed by L-lactate dehydrogenase: KKR89_07625.
  Acetaldehyde <=> Acetyl-CoA. Acetaldehyde + CoA + NAD+ <=> Acetyl-CoA + NADH + H+ (R00228, EC 1.2.1.10). Catalysed by acetaldehyde dehydrogenase / alcohol dehydrogenase: adhE (KKR89_05115).
  Ethanol <=> Acetaldehyde. Ethanol + NAD+ <=> Acetaldehyde + NADH + H+ (R00754, EC 1.1.1.1). Catalysed by acetaldehyde dehydrogenase / alcohol dehydrogenase: adhE.

## Modules complete in this genome
  Phosphate acetyltransferase-acetate kinase pathway, acetyl-CoA => acetate (M00579)
  CAM (Crassulacean acid metabolism), dark (M00168)
  Pyruvate oxidation, pyruvate => acetyl-CoA (M00307)
